Alanine and Aspartate Metabolism in Herbaspirillum autotrophicum IAM 14942
Subsystem of EMBL GEMs Herbaspirillum autotrophicum IAM 14942, a genome-scale metabolic model of Herbaspirillum autotrophicum IAM 14942. It holds 9 reactions and 20 genes.
The model file names no subsystems; reactions are grouped by the subsystem or pathway that their identifiers have in BiGG, VMH, KEGG or MetaCyc, so a group may be only a fragment of its pathway.

1. Alanine racemase (ALAR), EC 5.1.1.1
   L-Alanine <-> D-Alanine  (cytosol)
   Genes: WP_050462744.1

2. D-Amino acid dehydrogenase (DAAD), EC 1.4.99.1
   D-Alanine + FAD + H2O -> FADH2 + Ammonium + Pyruvate  (cytosol)
   Genes: WP_050462649.1

3. L-alanine transaminase (ALATA_L), EC 2.6.1.2
   2-Oxoglutarate + L-Alanine <-> L-Glutamate + Pyruvate  (cytosol)
   Genes: WP_050462047.1 or WP_050462221.1 or WP_050463328.1 or WP_050465139.1

4. Aspartate transaminase (ASPTA), EC 2.6.1.1
   2-Oxoglutarate + L-Aspartate <-> L-Glutamate + Oxaloacetate  (cytosol)
   Genes: WP_050460566.1 or WP_050461970.1 or WP_050462043.1 or WP_050462221.1 or WP_050463446.1 or WP_050464366.1 or WP_050465402.1 or WP_050465418.1

5. Aspartate semialdehyde dehydrogenase  irreversible (ASADi), EC 1.2.1.11
   4-Phospho-L-aspartate + H+ + NADPH -> L-Aspartate 4-semialdehyde + NADP+ + Phosphate  (cytosol)
   Genes: WP_050463053.1

6. L-asparaginase (ASNN), EC 3.5.1.38
   L-Asparagine + H2O -> L-Aspartate + Ammonium  (cytosol)
   Genes: WP_050462814.1 or WP_050464529.1 or WP_050465291.1 or WP_083439129.1

7. L-aspartate oxidase (ASPO1), EC 1.4.3.2
   L-Aspartate + H2O + O2 -> Hydrogen peroxide + Ammonium + Oxaloacetate  (cytosol)
   Genes: WP_050462568.1

8. L-aspartase (ASPT), EC 4.3.1.1
   L-Aspartate -> Fumarate + Ammonium  (cytosol)
   Genes: WP_050461396.1

9. L-asparaginase (ASNNpp), EC 3.5.1.38
   L-Asparagine + H2O -> L-Aspartate + Ammonium  (periplasm)
   Genes: WP_050462814.1 or WP_050464529.1